Pathway: Drug metabolism - other enzymes - Tympanuchus pallidicinctus (lesser prairie-chicken)
KEGG pathway tpai00983
Organism: Tympanuchus pallidicinctus (lesser prairie-chicken) (Eukaryotes > Animals > Birds > Galliformes)
Genes are placed on KEGG's reference pathway by orthology. The organism may not use every step.
Class: Metabolism > Xenobiotics biodegradation and metabolism

[Reactions]
Capecitabine (JAN/USP/INN) => 5'-Deoxy-5-fluorocytidine. Capecitabine + H2O <=> 5'-Deoxy-5-fluorocytidine + 1-Pentanol + CO2 (R08220, EC 3.1.1.1). Catalysed by carboxylesterase 1: 128082322, 128082323, 128082324.
5'-Deoxy-5-fluorocytidine => Doxifluridine (JP19/INN). 5'-Deoxy-5-fluorocytidine + H2O <=> 5'-Deoxy-5-fluorouridine + Ammonia (R08221, EC 3.5.4.5). Catalysed by cytidine deaminase: CDA (128085129); cytidine deaminase: CDADC1 (128071646).
Fluorouracil (JP19/USP/INN) => 5,6-Dihydro-5-fluorouracil. 5-FU + NADPH + H+ <=> 5,6-Dihydro-5-fluorouracil + NADP+ (R08226, EC 1.3.1.2). Catalysed by dihydropyrimidine dehydrogenase (NADP+): DPYD (128072550).
5,6-Dihydro-5-fluorouracil => alpha-Fluoro-beta-ureidopropionic acid. 5,6-Dihydro-5-fluorouracil + H2O <=> alpha-Fluoro-beta-ureidopropionic acid (R08227, EC 3.5.2.2). Catalysed by dihydropyrimidinase: DPYS (128091050).
alpha-Fluoro-beta-ureidopropionic acid => alpha-Fluoro-beta-alanine. alpha-Fluoro-beta-ureidopropionic acid + H2O <=> alpha-Fluoro-beta-alanine + CO2 + Ammonia (R08228, EC 3.5.1.6). Catalysed by beta-ureidopropionase: UPB1 (128084159).
Fluorouracil (JP19/USP/INN) <=> 5-Fluorouridine. 5-FU + alpha-D-Ribose 1-phosphate <=> 5-Fluorouridine + Orthophosphate (R08229, EC 2.4.2.3). Catalysed by uridine phosphorylase: UPP2 (128076924), UPP1 (128090841).
5-Fluorouridine => 5-Fluorouridine monophosphate. 5-Fluorouridine + ATP <=> 5-Fluorouridine monophosphate + ADP (R08232, EC 2.7.1.48). Catalysed by uridine kinase: UCK2 (128072096), UCK1 (128073498), UCKL1 (128080843), 128083286.
5-Fluorouridine monophosphate => 5-Fluorouridine diphosphate. ATP + 5-Fluorouridine monophosphate <=> ADP + 5-Fluorouridine diphosphate (R11891, EC 2.7.4.14). Catalysed by UMP-CMP kinase: CMPK1 (128072319).
5-Fluorouridine diphosphate => 5-Fluorodeoxyuridine diphosphate. 5-Fluorodeoxyuridine diphosphate + Thioredoxin disulfide + H2O <=> 5-Fluorouridine diphosphate + Thioredoxin (R11893, EC 1.17.4.1). Catalysed by ribonucleoside-diphosphate reductase subunit M1: RRM1 (128088582); ribonucleoside-diphosphate reductase subunit M2: RRM2 (128083739), RRM2B (128091526).
5-Fluorodeoxyuridine diphosphate => 5-Fluorodeoxyuridine triphosphate. ATP + 5-Fluorodeoxyuridine diphosphate <=> ADP + 5-Fluorodeoxyuridine triphosphate (R11895, EC 2.7.4.6). Catalysed by nucleoside-diphosphate kinase: NME7 (128072007), NME4 (128079109), NME3 (128079111), 128083004, 128083006, NME6 (128091963).
5-Fluorodeoxyuridine triphosphate => 5-Fluorodeoxyuridine monophosphate. 5-Fluorodeoxyuridine triphosphate + H2O <=> 5-Fluorodeoxyuridine monophosphate + Diphosphate (R11896, EC 3.6.1.23). Catalysed by dUTP diphosphatase: DUT (128075315).
5-Fluorodeoxyuridine monophosphate => 5-Fluorodeoxyuridine diphosphate. ATP + 5-Fluorodeoxyuridine monophosphate <=> ADP + 5-Fluorodeoxyuridine diphosphate (R11892, EC 2.7.4.14). Catalysed by UMP-CMP kinase: CMPK1.
5-Fluorouridine diphosphate => 5-Fluorouridine triphosphate. ATP + 5-Fluorouridine diphosphate <=> ADP + 5-Fluorouridine triphosphate (R11894, EC 2.7.4.6). Catalysed by nucleoside-diphosphate kinase: NME7, NME4, NME3, 128083004, 128083006, NME6.
Floxuridine (USP/INN) => 5-Fluorodeoxyuridine monophosphate. 5-Fluorodeoxyuridine + ATP <=> 5-Fluorodeoxyuridine monophosphate + ADP (R08233, EC 2.7.1.21). Catalysed by thymidine kinase: TK2 (128082499), TK1 (128082911).
Fluorouracil (JP19/USP/INN) => 5-Fluorouridine monophosphate. 5-FU + 5-Phospho-alpha-D-ribose 1-diphosphate <=> 5-Fluorouridine monophosphate + Diphosphate (R08231, EC 2.4.2.10). Catalysed by uridine monophosphate synthetase: UMPS (128077231).
Mercaptopurine (INN) => 6-Thiourate. 6-Mercaptopurine + 2 H2O + 2 Oxygen <=> 6-Thiourate + 2 Hydrogen peroxide (R08235, EC 1.17.3.2). Catalysed by xanthine dehydrogenase/oxidase: XDH (128077512).
Mercaptopurine (INN) => 6-Methylmercaptopurine. 6-Mercaptopurine + S-Adenosyl-L-methionine <=> 6-Methylmercaptopurine + S-Adenosyl-L-homocysteine (R08236, EC 2.1.1.67). Catalysed by thiopurine S-methyltransferase: TPMT (128087852).
6-Methylmercaptopurine => 6-Methylthiopurine 5'-monophosphate ribonucleotide. 6-Methylmercaptopurine + 5-Phospho-alpha-D-ribose 1-diphosphate <=> 6-Methylthiopurine 5'-monophosphate ribonucleotide + Diphosphate (R08238, EC 2.4.2.8). Catalysed by hypoxanthine phosphoribosyltransferase: HPRT1 (128075939), 128082093.
Mercaptopurine (INN) => 6-Thioinosine-5'-monophosphate. 6-Mercaptopurine + 5-Phospho-alpha-D-ribose 1-diphosphate <=> 6-Thioinosine-5'-monophosphate + Diphosphate (R08237, EC 2.4.2.8). Catalysed by hypoxanthine phosphoribosyltransferase: HPRT1, 128082093.
6-Thioinosine-5'-monophosphate => 6-Methylthiopurine 5'-monophosphate ribonucleotide. 6-Thioinosine-5'-monophosphate + S-Adenosyl-L-methionine <=> 6-Methylthiopurine 5'-monophosphate ribonucleotide + S-Adenosyl-L-homocysteine (R08239, EC 2.1.1.67). Catalysed by thiopurine S-methyltransferase: TPMT.
6-Thioinosine-5'-monophosphate => 6-Thioxanthine 5'-monophosphate. 6-Thioinosine-5'-monophosphate + NAD+ + H2O <=> 6-Thioxanthine 5'-monophosphate + NADH + H+ (R08240, EC 1.1.1.205). Catalysed by IMP dehydrogenase: IMPDH2 (128078558).
6-Thioxanthine 5'-monophosphate => 6-Thioguanosine monophosphate. 6-Thioxanthine 5'-monophosphate + ATP + L-Glutamine + H2O <=> 6-Thioguanosine monophosphate + AMP + Diphosphate + L-Glutamate (R08244, EC 6.3.5.2). Catalysed by GMP synthase (glutamine-hydrolysing): GMPS (128082181).
6-Thioguanosine monophosphate => 6-Methylthioguanosine monophosphate. 6-Thioguanosine monophosphate + S-Adenosyl-L-methionine <=> 6-Methylthioguanosine monophosphate + S-Adenosyl-L-homocysteine (R08246, EC 2.1.1.67). Catalysed by thiopurine S-methyltransferase: TPMT.
6-Mercaptopurine ribonucleoside triphosphate => 6-Thioinosine-5'-monophosphate. 6-Mercaptopurine ribonucleoside triphosphate + H2O <=> 6-Thioinosine-5'-monophosphate + Diphosphate (R08243, EC 3.6.1.66). Catalysed by XTP/dITP diphosphohydrolase: ITPA (128072138).
Tioguanine (INN) => 6-Thioguanosine monophosphate. Thioguanine + 5-Phospho-alpha-D-ribose 1-diphosphate <=> 6-Thioguanosine monophosphate + Diphosphate (R08245, EC 2.4.2.8). Catalysed by hypoxanthine phosphoribosyltransferase: HPRT1, 128082093.
Isoniazid (JP19/USP/INN) => N-Acetylisoniazid. Acetyl-CoA + Isoniazid <=> CoA + N-Acetylisoniazid (R08248, EC 2.3.1.5). Catalysed by arylamine N-acetyltransferase: 128082059, 128082061, 128082062.
N-Acetylisoniazid => Isonicotinic acid + Acetylhydrazine. N-Acetylisoniazid + H2O <=> Acetylhydrazine + Isonicotinic acid (R08249, EC 3.1.1.1). Catalysed by carboxylesterase 1: 128082322, 128082323, 128082324.
Acetylhydrazine => N,N'-Diacetylhydrazine. Acetyl-CoA + Acetylhydrazine <=> CoA + N,N'-Diacetylhydrazine (R08250, EC 2.3.1.5). Catalysed by arylamine N-acetyltransferase: 128082059, 128082061, 128082062.
Hydrazine => Acetylhydrazine. Acetyl-CoA + Hydrazine <=> CoA + Acetylhydrazine (R11902, EC 2.3.1.5). Catalysed by arylamine N-acetyltransferase: 128082059, 128082061, 128082062.
Hepatotoxins => R-S-Glutathione. Hepatotoxins + Glutathione <=> R-S-Glutathione (R11905, EC 2.5.1.18). Catalysed by glutathione S-transferase: MGST3 (128072502), MGST1 (128073939), GSTO1 (128078076), 128083814, GSTT2B (128083815), MGST2 (128084205), 128087798, 128087823, 128087836, 128087854, 128087890, 128088053, 128088054, 128088055, 128088056.
Isoniazid (JP19/USP/INN) => Hydrazine + Isonicotinic acid. Isoniazid + H2O <=> Isonicotinic acid + Hydrazine (R08251, EC 3.1.1.1). Catalysed by carboxylesterase 1: 128082322, 128082323, 128082324.
Irinotecan (INN) => SN-38. Irinotecan + H2O <=> SN-38 + 1,4'-Bipiperidine-1'-carboxylic acid (R08255, EC 3.1.1.1). Catalysed by carboxylesterase 1: 128082322, 128082323, 128082324.
SN-38 => SN38 glucuronide. SN-38 + UDP-glucuronate <=> SN38 glucuronide + UDP (R08259, EC 2.4.1.17). Catalysed by glucuronosyltransferase: 128076891, 128076892, 128076895, 128076896, 128080615.
SN38 glucuronide => SN-38. SN38 glucuronide + H2O <=> SN-38 + D-Glucuronate (R08260, EC 3.2.1.31). Catalysed by beta-glucuronidase: GUSB (128083567).
NPC => SN-38. NPC + H2O <=> SN-38 + 4-Amino-1-piperidinecarboxylic acid (R08258, EC 3.1.1.1). Catalysed by carboxylesterase 1: 128082322, 128082323, 128082324.
Isoniazid (JP19/USP/INN) => Isonicotinoyl radical. Isoniazid + Hydrogen peroxide <=> Isonicotinoyl radical + Diimine + 2 H2O (R11906, EC 1.11.2.2). Catalysed by myeloperoxidase: 128083727.
